One subsystem of EMBL GEMs Bacillus manliponensis JCM 15802, a genome-scale metabolic model of Bacillus manliponensis JCM 15802: 83 reactions and 2 genes.
The model file names no subsystems; reactions are grouped by the subsystem or pathway that their identifiers have in BiGG, VMH, KEGG or MetaCyc, so a group may be only a fragment of its pathway.

reaction | equation | compartment | EC | gene rule | PMID
23cAMP transport via diffusion (extracellular to periplasm) | 2',3'-Cyclic AMP [extracellular space] ⇌ 2',3'-Cyclic AMP [periplasm] | several | - | - | -
23cCMP transport via diffusion (extracellular to periplasm) | 2',3'-Cyclic CMP [extracellular space] ⇌ 2',3'-Cyclic CMP [periplasm] | several | - | - | -
23cUMP transport via diffusion (extracellular to periplasm) | 2',3'-Cyclic UMP [extracellular space] ⇌ 2',3'-Cyclic UMP [periplasm] | several | - | - | -
3 hydroxyphenylacetic acid transport via diffusion extracellular to periplasm | 3 Hydroxyphenylacetic acid [extracellular space] ⇌ 3 Hydroxyphenylacetic acid [periplasm] | several | - | WP_034640001.1 | -
LalaDgluMdap (tripeptide) transport via diffusion (extracellular to periplasm) | L-alanine-D-glutamate-meso-2,6-diaminoheptanedioate [extracellular space] ⇌ L-alanine-D-glutamate-meso-2,6-diaminoheptanedioate [periplasm] | several | - | - | -
LalaDgluMdapDala (pentapeptide) transport via diffusion (extracellular to periplasm) | L-alanine-D-glutamate-meso-2,6-diaminoheptanedioate-D-alanine [extracellular space] ⇌ L-alanine-D-glutamate-meso-2,6-diaminoheptanedioate-D-alanine [periplasm] | several | - | - | -
Acetoacetate transport via diffusion (extracellular to periplasm) | Acetoacetate [extracellular space] ⇌ Acetoacetate [periplasm] | several | - | - | -
N-acetylmuramate transport via diffusion (extracellular to periplasm) | N-Acetylmuramate [extracellular space] → N-Acetylmuramate [periplasm] | several | - | - | -
Acetate transport via diffusion (extracellular to periplasm) | Acetate [extracellular space] ⇌ Acetate [periplasm] | several | - | WP_034639890.1 | -
D-alanyl-D-alanine (DalaDala) transport via diffusion (extracellular to periplasm) | D-Alanyl-D-alanine [extracellular space] ⇌ D-Alanyl-D-alanine [periplasm] | several | - | - | -
L-alanine transport via diffusion (extracellular to periplasm) | L-Alanine [extracellular space] ⇌ L-Alanine [periplasm] | several | - | - | -
AMP transport via diffusion (extracellular to periplasm) | AMP [extracellular space] ⇌ AMP [periplasm] | several | - | - | -
GlcNAc-anhMurNAc transport via diffusion (extracellular to periplasm) | N-Acetyl-D-glucosamine(anhydrous)N-Acetylmuramic acid [extracellular space] ⇌ N-Acetyl-D-glucosamine(anhydrous)N-Acetylmuramic acid [periplasm] | several | - | - | -
L-aspartate transport via diffusion (extracellular to periplasm) | L-Aspartate [extracellular space] ⇌ L-Aspartate [periplasm] | several | - | - | -
Beta-alanine transport via diffusion (extracellular to periplasm) | Beta-Alanine [extracellular space] ⇌ Beta-Alanine [periplasm] | several | - | - | -
Butyrate transport via diffusion (extracellular to periplasm) | Butyrate (n-C4:0) [extracellular space] ⇌ Butyrate (n-C4:0) [periplasm] | several | - | WP_034639890.1 | -
Calcium (Ca+2) transport via diffusion (extracellular to periplasm) | Calcium [extracellular space] ⇌ Calcium [periplasm] | several | 3.6.3.8 | WP_034639890.1 | -
Cadmium (Cd+2) transport via diffusion (extracellular to periplasm) | Cadmium [extracellular space] ⇌ Cadmium [periplasm] | several | - | WP_034639890.1 | -
Citrate transport via diffusion (extracellular to periplasm) | Citrate [extracellular space] ⇌ Citrate [periplasm] | several | - | - | -
Cellobiose transport transport via diffusion extracellular to periplasm | Cellobiose [extracellular space] ⇌ Cellobiose [periplasm] | several | - | WP_034640001.1 | -
Cellobiose transport via permease | Cellobiose [periplasm] → Cellobiose [cytosol] | several | - | - | -
Chloride (Cl-1) transport via diffusion (extracellular to periplasm) | Chloride [extracellular space] ⇌ Chloride [periplasm] | several | - | WP_034639890.1 | -
CMP transport via diffusion (extracellular to periplasm) | CMP [extracellular space] ⇌ CMP [periplasm] | several | - | - | -
CO2 transport via diffusion (extracellular to periplasm) | CO2 [extracellular space] ⇌ CO2 [periplasm] | several | - | WP_034639890.1 | -
Cobalt (Co+2) transport via diffusion (extracellular to periplasm) | Co2+ [extracellular space] ⇌ Co2+ [periplasm] | several | - | WP_034639890.1 | -
L-carnitine transport via diffusion (extracellular to periplasm) | L-Carnitine [extracellular space] ⇌ L-Carnitine [periplasm] | several | - | - | -
Copper (Cu+2) transport via diffusion (extracellular to periplasm) | Cu2+ [extracellular space] ⇌ Cu2+ [periplasm] | several | - | WP_034639890.1 | -
Copper (Cu+1) transport via diffusion (extracellular to periplasm) | Cu+ [extracellular space] ⇌ Cu+ [periplasm] | several | - | WP_034639890.1 | -
DAMP transport via diffusion (extracellular to periplasm) | DAMP [extracellular space] ⇌ DAMP [periplasm] | several | - | - | -
D-arabinose transport via diffusion (extracellular to periplasm) | D Arabinose [extracellular space] ⇌ D Arabinose [periplasm] | several | - | WP_034640001.1 | -
Decanoate transport via diffusion (extracellular to periplasm) | Decanoate (n-C10:0) [extracellular space] ⇌ Decanoate (n-C10:0) [periplasm] | several | - | - | -
DCMP transport via diffusion (extracellular to periplasm) | DCMP [extracellular space] ⇌ DCMP [periplasm] | several | - | - | -
DGMP transport via diffusion (extracellular to periplasm) | DGMP [extracellular space] ⇌ DGMP [periplasm] | several | - | - | -
Deoxyguanosine transport via diffusion (extracellular to periplasm) | Deoxyguanosine [extracellular space] ⇌ Deoxyguanosine [periplasm] | several | - | - | -
D-lactate transport via diffusion (extracellular to periplasm) | D-Lactate [extracellular space] ⇌ D-Lactate [periplasm] | several | - | - | -
D-serine transport via diffusion (extracellular to periplasm) | D-Serine [extracellular space] ⇌ D-Serine [periplasm] | several | - | - | -
DTMP transport via diffusion (extracellular to periplasm) | DTMP [extracellular space] ⇌ DTMP [periplasm] | several | - | - | -
Ethanol transport via diffusion (extracellular to periplasm) | Ethanol [extracellular space] ⇌ Ethanol [periplasm] | several | - | WP_034639890.1 | -
Iron (II) transport via diffusion (extracellular to periplasm) | Fe2+ [extracellular space] ⇌ Fe2+ [periplasm] | several | - | WP_034639890.1 | -
Iron (III) transport via diffusion (extracellular to periplasm) | Fe3+ [extracellular space] ⇌ Fe3+ [periplasm] | several | - | WP_034639890.1 | -
Formate transport via diffusion (extracellular to periplasm) | Formate [extracellular space] ⇌ Formate [periplasm] | several | - | WP_034639890.1 | -
D-fructose transport via diffusion (extracellular to periplasm) | D-Fructose [extracellular space] ⇌ D-Fructose [periplasm] | several | - | - | -
D-glucuronat transport via diffusion (extracellular to periplasm) | D-Glucuronate [extracellular space] ⇌ D-Glucuronate [periplasm] | several | - | WP_034639890.1 | -
Glycerol transport via diffusion (extracellular to periplasm) | Glycerol [extracellular space] ⇌ Glycerol [periplasm] | several | - | WP_034639890.1 | -
Glycine transport via diffusion (extracellular to periplasm) | Glycine [extracellular space] ⇌ Glycine [periplasm] | several | - | - | -
H2O transport via diffusion (extracellular to periplasm) | H2O [extracellular space] ⇌ H2O [periplasm] | several | - | WP_034639890.1 (can also be spontaneous) | -
Hydrogen transport via diffusion (extracellular to periplasm) | H2 [extracellular space] ⇌ H2 [periplasm] | several | - | WP_034639890.1 | -
Proton transport via diffusion (extracellular to periplasm) | H+ [extracellular space] ⇌ H+ [periplasm] | several | - | WP_034639890.1 | -
Hypoxanthine transport via diffusion (extracellular to periplasm) | Hypoxanthine [extracellular space] ⇌ Hypoxanthine [periplasm] | several | - | WP_034639890.1 | -
Citrate transport via diffusion extracellular to periplasm | Isocitrate [extracellular space] ⇌ Isocitrate [periplasm] | several | - | - | -
L-isoleucine transport via diffusion (extracellular to periplasm) | L-Isoleucine [extracellular space] ⇌ L-Isoleucine [periplasm] | several | - | WP_034639890.1 | -
IMP transport via diffusion (extracellular to periplasm) | IMP [extracellular space] ⇌ IMP [periplasm] | several | - | - | -
Potassium transport via diffusion (extracellular to periplasm) | Potassium [extracellular space] ⇌ Potassium [periplasm] | several | - | WP_034639890.1 | -
L-alanyl-L-glutamate transport via diffusion (extracellular to periplasm) | L-alanine-L-glutamate [extracellular space] ⇌ L-alanine-L-glutamate [periplasm] | several | - | - | -
Lactose transport via diffusion (extracellular to periplasm) | Lactose [extracellular space] ⇌ Lactose [periplasm] | several | - | - | -
L-leucine transport via diffusion (extracellular to periplasm) | L-Leucine [extracellular space] ⇌ L-Leucine [periplasm] | several | - | WP_034639890.1 | -
L-lactate transport via diffusion (extracellular to periplasm) | L-Lactate [extracellular space] ⇌ L-Lactate [periplasm] | several | - | - | -
L-lysine transport via diffusion (extracellular to periplasm) | L-Lysine [extracellular space] ⇌ L-Lysine [periplasm] | several | - | WP_034639890.1 | -
Melibiose transport via diffusion (extracellular to periplasm) | Melibiose [extracellular space] ⇌ Melibiose [periplasm] | several | - | - | -
Methanol transport via diffusion (extracellular to periplasm) | Methanol [extracellular space] ⇌ Methanol [periplasm] | several | - | WP_034639890.1 | -
Magnesium (Mg+2) transport via diffusion (extracellular to periplasm) | Magnesium [extracellular space] ⇌ Magnesium [periplasm] | several | - | WP_034639890.1 | -
Manganese (Mn+2) transport via diffusion (extracellular to periplasm) | Mn2+ [extracellular space] ⇌ Mn2+ [periplasm] | several | - | WP_034639890.1 | -
Sodium transport via diffusion (extracellular to periplasm) | Sodium [extracellular space] ⇌ Sodium [periplasm] | several | - | WP_034639890.1 | -
Ammonia transport via diffusion (extracellular to periplasm) | Ammonium [extracellular space] ⇌ Ammonium [periplasm] | several | - | WP_034639890.1 (can also be spontaneous) | -
Nickel transport via diffusion (extracellular to periplasm) | Nickel [extracellular space] ⇌ Nickel [periplasm] | several | - | WP_034639890.1 | -
Nitrite transport via diffusion (extracellular to periplasm) | Nitrite [extracellular space] ⇌ Nitrite [periplasm] | several | - | WP_034639890.1 | -
Nitrate transport via diffusion (extracellular to periplasm) | Nitrate [extracellular space] ⇌ Nitrate [periplasm] | several | - | WP_034639890.1 | -
Octanoate transport via diffusion (extracellular to periplasm) | Octanoate (n-C8:0) [extracellular space] ⇌ Octanoate (n-C8:0) [periplasm] | several | - | - | -
Phosphate transport via diffusion (extracellular to periplasm) | Phosphate [extracellular space] ⇌ Phosphate [periplasm] | several | - | WP_034639890.1 | -
Pantothenate transport via diffusion (extracellular to periplasm) | (R)-Pantothenate [extracellular space] ⇌ (R)-Pantothenate [periplasm] | several | - | - | -
Propionate transport via diffusion | Propionate (n-C3:0) [extracellular space] ⇌ Propionate (n-C3:0) [periplasm] | several | - | WP_034639890.1 | -
Pyruvate transport via diffusion (extracellular to periplasm) | Pyruvate [extracellular space] ⇌ Pyruvate [periplasm] | several | - | WP_034639890.1 | -
Raffinose transport transport via diffusion extracellular to periplasm | Raffinose [extracellular space] ⇌ Raffinose [periplasm] | several | - | WP_034640001.1 | -
Ribose transport via diffusion (extracellular to periplasm) | D-Ribose [extracellular space] ⇌ D-Ribose [periplasm] | several | - | - | -
Salicin transport transport via diffusion extracellular to periplasm | Salicin [extracellular space] ⇌ Salicin [periplasm] | several | - | WP_034640001.1 | -
L-serine transport via diffusion (extracellular to periplasm) | L-Serine [extracellular space] ⇌ L-Serine [periplasm] | several | - | - | -
Shikimate transport via diffusion (extracellular to periplasm) | Shikimate [extracellular space] ⇌ Shikimate [periplasm] | several | - | - | -
Sulfate transport via diffusion (extracellular to periplasm) | Sulfate [extracellular space] ⇌ Sulfate [periplasm] | several | - | WP_034639890.1 | -
Spermidine transport via diffusion (extracellular to periplasm) | Spermidine [extracellular space] ⇌ Spermidine [periplasm] | several | - | - | -
Taurine transport via diffusion (extracellular to periplasm) | Taurine [extracellular space] ⇌ Taurine [periplasm] | several | - | WP_034639890.1 | -
UMP transport via diffusion (extracellular to periplasm) | UMP [extracellular space] ⇌ UMP [periplasm] | several | - | - | -
XMP transport via diffusion (extracellular to periplasm) | Xanthosine 5'-phosphate [extracellular space] ⇌ Xanthosine 5'-phosphate [periplasm] | several | - | - | -
Zinc (Zn+2) transport via diffusion (extracellular to periplasm) | Zinc [extracellular space] ⇌ Zinc [periplasm] | several | - | WP_034639890.1 | -

Subsystem: Transport, Outer Membrane Porin